MapMan bin: Protein homeostasis > protein quality control > mitochondrial Hsp70 chaperone system > co-chaperone (Hsp40)
Species: Oryza sativa ssp. indica
Database: MapMan bin assignment (PLAZA 5.0)
Identifier: 19.1.3.2
Parent bin: Protein homeostasis > protein quality control > mitochondrial Hsp70 chaperone system

Genes assigned to this bin (1):
- OsR498G1221016100.01
